Organism: Rhynchosporium agropyri. Proteins placed by automatic annotation (unreviewed entries).

Member: acyl-CoA oxidase (EC 1.3.3.6). Genes: RAG0_07663 (A0A1E1KMM8)
  a 2,3-saturated acyl-CoA + O2 = a (2E)-enoyl-CoA + H2O2 [RHEA:38959]

Pathway: peroxisomal fatty acid beta-oxidation (lipid metabolism) in Rhynchosporium agropyri.
